Organism: Desulfoluna spongiiphila. Proteins placed by automatic annotation (unreviewed entries).

Sub-pathway: 2-oxobutanoate from pyruvate
Step 1 of 3: (R)-citramalate synthase (EC 2.3.3.21). Genes: SAMN05216233_13115 (A0A1G5JJ40)
  pyruvate + acetyl-CoA + H2O = (3R)-citramalate + CoA + H(+) [RHEA:19045]

Sub-pathway: L-isoleucine from 2-oxobutanoate
Step 1 of 4: acetolactate synthase (EC 2.2.1.6). Genes: SAMN05216233_104202 (A0A1G5DHE1), SAMN05216233_104201 (A0A1G5DIA9), SAMN05216233_13113 (A0A1G5JHH2), SAMN05216233_13114 (A0A1G5JJ28)
  2 pyruvate + H(+) = (2S)-2-acetolactate + CO2 [RHEA:25249]
Step 2 of 4: ketol-acid reductoisomerase (NADP(+)) (EC 1.1.1.86); ketol-acid reductoisomerase [NAD(P)(+)] (EC 1.1.1.383). Genes: ilvC (SAMN05216233_13117, A0A1G5JI10)
  (2R)-2,3-dihydroxy-3-methylbutanoate + NADP(+) = (2S)-2-acetolactate + NADPH + H(+) [RHEA:22068]
  (2R,3R)-2,3-dihydroxy-3-methylpentanoate + NADP(+) = (S)-2-ethyl-2-hydroxy-3-oxobutanoate + NADPH + H(+) [RHEA:13493]
Step 3 of 4: dihydroxy-acid dehydratase (EC 4.2.1.9). Genes: ilvD (SAMN05216233_13112, A0A1G5JHB5)
  (2R,3R)-2,3-dihydroxy-3-methylpentanoate = (S)-3-methyl-2-oxopentanoate + H2O [RHEA:27694]
  (2R)-2,3-dihydroxy-3-methylbutanoate = 3-methyl-2-oxobutanoate + H2O [RHEA:24809]
Step 4 of 4: branched-chain-amino-acid transaminase (EC 2.6.1.42). Genes: SAMN05216233_10576 (A0A1G5DZ18), ilvE (SAMN05216233_109154, A0A1G5G1T8)
  L-valine + 2-oxoglutarate = 3-methyl-2-oxobutanoate + L-glutamate [RHEA:24813]
  L-leucine + 2-oxoglutarate = 4-methyl-2-oxopentanoate + L-glutamate [RHEA:18321]
  L-isoleucine + 2-oxoglutarate = (S)-3-methyl-2-oxopentanoate + L-glutamate [RHEA:24801]

Pathway: L-isoleucine biosynthesis (amino-acid biosynthesis) in Desulfoluna spongiiphila.
